Organism: Brachyspira hyodysenteriae ATCC 27164. Proteins placed by automatic annotation (unreviewed entries).

Sub-pathway: phenylpyruvate from prephenate
Step 1 of 1: prephenate dehydratase (EC 4.2.1.51); chorismate mutase (EC 5.4.99.5). Genes: BHYOB78_04120 (A0A3B6VQU6)
  prephenate + H(+) = 3-phenylpyruvate + CO2 + H2O [RHEA:21648]
  chorismate = prephenate [RHEA:13897]

Pathway: L-phenylalanine biosynthesis (amino-acid biosynthesis) in Brachyspira hyodysenteriae ATCC 27164.
